A KEGG organism pathway
Organism: Leptopilina boulardi (Eukaryotes > Animals > Insects > Hymenoptera)
Derived from the reference map by orthology, which does not show that the pathway is active here.
Only part of this genome's gene assignments is listed here.

## Genes
* 127283524: arsenite/tail-anchored protein-transporting ATPase [K01551; EC 7.3.2.7, 7.3.-.-]
* Srp14 (127281399): signal recognition particle subunit SRP14 [K03104]
* Srp19 (127278819): signal recognition particle subunit SRP19 [K03105]
* Srp54k (127283513): signal recognition particle subunit SRP54 [K03106; EC 3.6.5.4]
* Srp68 (127282988): signal recognition particle subunit SRP68 [K03107]
* Srp72 (127283634): signal recognition particle subunit SRP72 [K03108]
* Srp9 (127288317): signal recognition particle subunit SRP9 [K03109]
* 127276854: protein transport protein SEC61 subunit gamma and related proteins [K07342]
* Sec61beta (127279659): protein transport protein SEC61 subunit beta [K09481]
* Hsc70-3 (127285157): endoplasmic reticulum chaperone BiP [K09490; EC 5.6.1.10]
* Sec63 (127290405): translocation protein SEC63 [K09540]
* Sec61alpha (127290754): protein transport protein SEC61 subunit alpha [K10956]
* SrpRbeta (127283510): signal recognition particle receptor subunit beta [K12272]
* Trp1 (127289738): translocation protein SEC62 [K12275]
* Spase12 (127288572): signal peptidase complex subunit 1 [K12946; EC 3.4.-.-]
* Spase25 (127289099): signal peptidase complex subunit 2 [K12947; EC 3.4.-.-]
* Spase22-23 (127286484): signal peptidase complex subunit 3 [K12948; EC 3.4.-.-]
* twr (127280794): signal peptidase I [K13280; EC 3.4.21.89]
* SrpRalpha (127280841): signal recognition particle receptor subunit alpha [K13431]
* 127291177: small glutamine-rich tetratricopeptide repeat-containing protein alpha [K16365]
* 127291149: Golgi to ER traffic protein 4 [K23387]
* 127282897: ubiquitin-like protein 4 [K23388]
* 127290761: SRP-independent targeting protein 2 [K27164]

The pathway described above: Protein export - Leptopilina boulardi
KEGG pathway lbd03060
Class: Genetic Information Processing > Folding, sorting and degradation
